Pathway: Teichoic acid biosynthesis - Jiella pelagia
KEGG pathway jie00552
Organism: Jiella pelagia (Prokaryotes > Bacteria > Alphaproteobacteria > Jiella)
Projected from a reference pathway through KEGG orthologs, so not all of it need apply to this organism.
Only part of this genome's gene assignments is listed here.
Class: Metabolism > Glycan biosynthesis and metabolism

## Reactions
  di-trans,poly-cis-Undecaprenyl diphosphate => di-trans,poly-cis-Undecaprenyl phosphate. di-trans,poly-cis-Undecaprenyl diphosphate + H2O <=> di-trans,poly-cis-Undecaprenyl phosphate + Orthophosphate (R05627, EC 3.6.1.27). Catalysed by undecaprenyl-diphosphatase: OH818_14505; undecaprenyl-diphosphatase: OH818_04145.
